IMP biosynthesis via de novo pathway in Trichoplax adhaerens

Class: Purine metabolism. Proteins placed by automatic annotation (unreviewed entries).

Sub-pathway: 5-amino-1-(5-phospho-D-ribosyl)imidazole from N(2)-formyl-N(1)-(5-phospho-D-ribosyl)glycinamide
Step 2 of 2: phosphoribosylformylglycinamidine cyclo-ligase (EC 6.3.3.1); phosphoribosylamine--glycine ligase (EC 6.3.4.13); phosphoribosylglycinamide formyltransferase 1 (EC 2.1.2.2). Genes: TRIADDRAFT_61620 (B3SBH6)
  2-formamido-N(1)-(5-O-phospho-beta-D-ribosyl)acetamidine + ATP = 5-amino-1-(5-phospho-beta-D-ribosyl)imidazole + ADP + phosphate + H(+) [RHEA:23032]
  5-phospho-beta-D-ribosylamine + glycine + ATP = N(1)-(5-phospho-beta-D-ribosyl)glycinamide + ADP + phosphate + H(+) [RHEA:17453]
  N(1)-(5-phospho-beta-D-ribosyl)glycinamide + (6R)-10-formyltetrahydrofolate = N(2)-formyl-N(1)-(5-phospho-beta-D-ribosyl)glycinamide + (6S)-5,6,7,8-tetrahydrofolate + H(+) [RHEA:15053]

Sub-pathway: 5-amino-1-(5-phospho-D-ribosyl)imidazole-4-carboxamide from 5-amino-1-(5-phospho-D-ribosyl)imidazole-4-carboxylate
Step 2 of 2: adenylosuccinate lyase (EC 4.3.2.2). Genes: TRIADDRAFT_20946 (B3RQ98)
  (2S)-2-[5-amino-1-(5-phospho-beta-D-ribosyl)imidazole-4-carboxamido]succinate = 5-amino-1-(5-phospho-beta-D-ribosyl)imidazole-4-carboxamide + fumarate [RHEA:23920]
  N(6)-(1,2-dicarboxyethyl)-AMP = fumarate + AMP [RHEA:16853]

Sub-pathway: IMP from 5-formamido-1-(5-phospho-D-ribosyl)imidazole-4-carboxamide
Step 1 of 1: IMP cyclohydrolase (EC 3.5.4.10); phosphoribosylaminoimidazolecarboxamide formyltransferase (EC 2.1.2.3). Genes: TRIADDRAFT_60868 (B3S9D6)
  IMP + H2O = 5-formamido-1-(5-phospho-D-ribosyl)imidazole-4-carboxamide [RHEA:18445]
  (6R)-10-formyltetrahydrofolate + 5-amino-1-(5-phospho-beta-D-ribosyl)imidazole-4-carboxamide = 5-formamido-1-(5-phospho-D-ribosyl)imidazole-4-carboxamide + (6S)-5,6,7,8-tetrahydrofolate [RHEA:22192]
  10-formyldihydrofolate + 5-amino-1-(5-phospho-beta-D-ribosyl)imidazole-4-carboxamide = 5-formamido-1-(5-phospho-D-ribosyl)imidazole-4-carboxamide + 7,8-dihydrofolate [RHEA:59144]

Sub-pathway: N(1)-(5-phospho-D-ribosyl)glycinamide from 5-phospho-alpha-D-ribose 1-diphosphate
Step 1 of 2: amidophosphoribosyltransferase (EC 2.4.2.14). Genes: TRIADDRAFT_25641 (B3RWT6)
  5-phospho-beta-D-ribosylamine + L-glutamate + diphosphate = 5-phospho-alpha-D-ribose 1-diphosphate + L-glutamine + H2O [RHEA:14905]

Not placed at a step:
Other members. Genes: TRIADDRAFT_56870 (B3RWT5), TRIADDRAFT_34131 (B3SDS6)
